Guanine degradation in Nakamurella panacisegetis

Class: Purine metabolism. Proteins placed by automatic annotation (unreviewed entries).

Other members. Genes: SAMN04515671_2084 (A0A1H0MRQ9)
